Fatty acid beta-oxidation in Salinisphaera hydrothermalis C41B8

Class: Lipid metabolism. Proteins placed by automatic annotation (unreviewed entries).

Member: long-chain-acyl-CoA dehydrogenase (EC 1.3.8.8); medium-chain acyl-CoA dehydrogenase (EC 1.3.8.7). Genes: C41B8_11850 (A0A084IJX4), C41B8_07227 (A0A084IMY4), fadE (C41B8_02512, A0A084IQI2), fadE (C41B8_00405, A0A084IR30)
  a long-chain 2,3-saturated fatty acyl-CoA + oxidized [electron-transfer flavoprotein] + H(+) = a long-chain (2E)-enoyl-CoA + reduced [electron-transfer flavoprotein] [RHEA:17721]
  a medium-chain 2,3-saturated fatty acyl-CoA + oxidized [electron-transfer flavoprotein] + H(+) = a medium-chain (2E)-enoyl-CoA + reduced [electron-transfer flavoprotein] [RHEA:14477]
Member: 3-hydroxyacyl-CoA dehydrogenase (EC 1.1.1.35). Genes: C41B8_08710 (A0A084ILR9), fadB (C41B8_05713, A0A084INU0)
  a (3S)-3-hydroxyacyl-CoA + NAD(+) = a 3-oxoacyl-CoA + NADH + H(+) [RHEA:22432]
